Organism: Caproicibacter fermentans. Proteins placed by automatic annotation (unreviewed entries).

Sub-pathway: acetyl-CoA from myo-inositol
Step 2 of 7: myo-inosose-2 dehydratase (EC 4.2.1.44). Genes: iolE (CAFE_08440, A0A6N8HWJ0)
  scyllo-inosose = 3D-3,5/4-trihydroxycyclohexane-1,2-dione + H2O [RHEA:14065]
Step 5 of 7: 5-dehydro-2-deoxygluconokinase (EC 2.7.1.92). Genes: iolC (CAFE_08460, A0A6N8HWY0)
  5-dehydro-2-deoxy-D-gluconate + ATP = 6-phospho-5-dehydro-2-deoxy-D-gluconate + ADP + H(+) [RHEA:13497]

Pathway: myo-inositol degradation into acetyl-CoA (polyol metabolism) in Caproicibacter fermentans.
